# Carbohydrate metabolism > nucleotide sugar biosynthesis > UDP-D-galacturonic acid biosynthesis > salvage biosynthesis > galacturonokinase

Organism: Musa acuminata
Source: MapMan bin assignment (PLAZA 5.0)

Genes assigned to this bin (1):
- Ma09_g23530

Identifier: 3.13.4.2.1
Parent bin: Carbohydrate metabolism > nucleotide sugar biosynthesis > UDP-D-galacturonic acid biosynthesis > salvage biosynthesis
